NAD biosynthesis in Zhaonella formicivorans K32

Genome GCF_004353525.1 (Clostridia); 4 of 9 orthologous groups present.

- PncB, Nicotinate phosphoribosyltransferase (COG1488; EC 6.3.4.21): EYS13_RS01735 (WP_227765347.1, 344 aa)
- NadD, Nicotinate mononucleotide adenylyltransferase (COG1057; EC 2.7.7.18): EYS13_RS07805 (WP_277998268.1, 224 aa)
- NadE, NAD+ synthase (COG0171; EC 6.3.1.5): EYS13_RS03080 (WP_265332439.1, 254 aa)
- PncC, Nicotinamide mononucleotide deamidase (COG1546; EC 3.5.1.42): EYS13_RS10730 (WP_227762380.1, 416 aa)
Not found in this genome: NadB (COG0029), NadA (COG0379), NadC (COG0157), NadR (COG1056), NadR3 (COG3172)
